Glyoxylate and dicarboxylate metabolism - Flavobacterium indicum
KEGG pathway fin00630
Organism: Flavobacterium indicum (Prokaryotes > Bacteria > Bacteroidota > Flavobacterium)
The steps and any description are KEGG's general ones. This genome's genes are matched to them by orthology.
Class: Metabolism > Carbohydrate metabolism

## Glyoxylate cycle (module M00012, complete in this genome)
(1) Acetyl-CoA + Oxaloacetate <=> Citrate. Citrate + CoA <=> Acetyl-CoA + H2O + Oxaloacetate (R00351, EC 2.3.3.1). Catalysed by citrate synthase: gltA (KQS_02960).
(2) Citrate <=> cis-Aconitate. Citrate <=> cis-Aconitate + H2O (R01325, EC 4.2.1.3). Catalysed by aconitate hydratase: acnA (KQS_10245); aconitate hydratase 2 / 2-methylisocitrate dehydratase: KQS_10250.
(3) cis-Aconitate <=> Isocitrate. Isocitrate <=> cis-Aconitate + H2O (R01900, EC 4.2.1.3). Catalysed by aconitate hydratase: acnA; aconitate hydratase 2 / 2-methylisocitrate dehydratase: KQS_10250.
(4) Isocitrate => Glyoxylate. Isocitrate <=> Succinate + Glyoxylate (R00479, EC 4.1.3.1). Catalysed by isocitrate/methylisocitrate lyase: aceA (KQS_09775).
(5) Acetyl-CoA + Glyoxylate <=> (S)-Malate. (S)-Malate + CoA <=> Acetyl-CoA + H2O + Glyoxylate (R00472, EC 2.3.3.9). Catalysed by malate synthase: aceB (KQS_09770).
(6) (S)-Malate <=> Oxaloacetate. (S)-Malate + NAD+ <=> Oxaloacetate + NADH + H+ (R00342, EC 1.1.1.37). Catalysed by malate dehydrogenase: mdh (KQS_07850).

## Propanoyl-CoA metabolism, propanoyl-CoA => succinyl-CoA (module M00741, complete in this genome)
(1) Propanoyl-CoA => (S)-Methylmalonyl-CoA. ATP + Propanoyl-CoA + HCO3- <=> ADP + Orthophosphate + (S)-Methylmalonyl-CoA (R01859, EC 6.4.1.3). Catalysed by propionyl-CoA carboxylase alpha subunit: KQS_09725; propionyl-CoA carboxylase beta subunit: KQS_09720.
(2) (S)-Methylmalonyl-CoA => (R)-Methylmalonyl-CoA. (R)-Methylmalonyl-CoA <=> (S)-Methylmalonyl-CoA (R02765, EC 5.1.99.1). Catalysed by methylmalonyl-CoA/ethylmalonyl-CoA epimerase: KQS_12840.
(3) (R)-Methylmalonyl-CoA <=> Succinyl-CoA (R00833, EC 5.4.99.2). Catalysed by methylmalonyl-CoA mutase: mutA (KQS_09810), mutB (KQS_09815).

## Further reactions
* Acetyl-CoA => Acetoacetyl-CoA. 2 Acetyl-CoA <=> CoA + Acetoacetyl-CoA (R00238, EC 2.3.1.9). Catalysed by acetyl-CoA C-acetyltransferase: KQS_06200.
* (2S)-Ethylmalonyl-CoA <=> (2R)-Ethylmalonyl-CoA (R09979, EC 5.1.99.1). Catalysed by methylmalonyl-CoA/ethylmalonyl-CoA epimerase: KQS_12840.
* Glycine => L-Serine. 5,10-Methylenetetrahydrofolate + Glycine + H2O <=> Tetrahydrofolate + L-Serine (R00945, EC 2.1.2.1). Catalysed by glycine hydroxymethyltransferase: glyA (KQS_05670).
* Glycine => Ammonia. Glycine + Tetrahydrofolate + NAD+ <=> 5,10-Methylenetetrahydrofolate + Ammonia + CO2 + NADH + H+ (R01221, EC 1.4.1.27). Catalysed by glycine cleavage system P protein (glycine dehydrogenase): gcvP (KQS_02625); dihydrolipoyl dehydrogenase: lpdA1 (KQS_04140), lpdA2 (KQS_07390); glycine cleavage system T protein (aminomethyltransferase): gcvT (KQS_04100); glycine cleavage system H protein: gcvH (KQS_01785).
* L-Glutamate => L-Glutamine. ATP + L-Glutamate + Ammonia <=> ADP + Orthophosphate + L-Glutamine (R00253, EC 6.3.1.2). Catalysed by glutamine synthetase: glnA (KQS_06465).
* Acetate => Acetyl-CoA. ATP + Acetate + CoA <=> AMP + Diphosphate + Acetyl-CoA (R00235, EC 6.2.1.1). Catalysed by acetyl-CoA synthetase: acsA (KQS_06900).

## Modules complete in this genome
* Glyoxylate cycle (M00012)
* Propanoyl-CoA metabolism, propanoyl-CoA => succinyl-CoA (M00741)
* Glycine cleavage system (M00621)
